# RNA processing > RNA modification > RNA 5'-end processing > RNA 5'-end capping > mRNA capping enzyme

Organism: Spirodela polyrhiza
Source: MapMan bin assignment (MapMan store resource 545)

Genes assigned to this bin (1):
- spipo6g0048800

Identifier: 16.2.1.1.1
Parent bin: RNA processing > RNA modification > RNA 5'-end processing > RNA 5'-end capping
